One subsystem of EMBL GEMs Arabia massiliensis Marseille P3078, a genome-scale metabolic model of Arabia massiliensis Marseille P3078: 4 reactions and 1 gene.
The model file names no subsystems; reactions are grouped by the subsystem or pathway that their identifiers have in BiGG, VMH, KEGG or MetaCyc, so a group may be only a fragment of its pathway.

1. Acetyl CoA C acyltransferase  decanoyl CoA, EC 2.3.1.16
   Acetyl-CoA + Decanoyl CoA <=> 3-Oxododecanoyl-CoA + Coenzyme A  (cytosol)

2. Acetyl CoA C acyltransferase  dodecanoyl CoA
   Acetyl-CoA + Dodecanoyl CoA n C120CoA <=> 3-Oxotetradecanoyl-CoA + Coenzyme A  (cytosol)

3. Acyl CoA dehydrogenase  decanoyl CoA, EC 1.1.1, 1.3.99.3
   Nicotinamide adenine dinucleotide + Decanoyl CoA <=> Trans-Dec-2-enoyl-CoA + H+ + Nicotinamide adenine dinucleotide - reduced  (cytosol)
   Genes: WP_080797153.1

4. Acyl CoA dehydrogenase  dodecanoyl CoA
   Nicotinamide adenine dinucleotide + Dodecanoyl CoA n C120CoA <=> H+ + Nicotinamide adenine dinucleotide - reduced + Trans Dodec 2 enoyl CoA  (cytosol)
   Genes: WP_080797153.1

Subsystem: Lipids